One subsystem of EMBL GEMs Pseudophaeobacter leonis 306, a genome-scale metabolic model of Pseudophaeobacter leonis 306: 5 reactions and 2 genes.
The model file names no subsystems; reactions are grouped by the subsystem or pathway that their identifiers have in BiGG, VMH, KEGG or MetaCyc, so a group may be only a fragment of its pathway.

1. Nicotinate D-ribonucleotide synthase (ATP), EC 2.7.1.173
   ATP + Nicotinate D-ribonucleoside => ADP + H+ + Nicotinate D-ribonucleotide  (cytosol)
   Genes: WP_083096121.1

2. 5'-nucleotidase, EC 3.1.3.5
   H2O + Nicotinate D-ribonucleotide => Phosphate + Nicotinate D-ribonucleoside  (cytosol)

3. Nicotinamide ribonucleotide phosphohydrolase, EC 3.1.3.5
   H2O + NMN => Phosphate + N Ribosylnicotinamide C11H15N2O5  (cytosol)
   Genes: WP_083096121.1

4. Purine nucleoside phosphorylase, EC 2.4.2.1
   Phosphate + N Ribosylnicotinamide C11H15N2O5 <=> H+ + Nicotinamide + Alpha-D-Ribose 1-phosphate  (cytosol)
   Genes: WP_083096144.1

5. NMN synthetase, EC 2.4.2.12
   H+ + Nicotinamide + 5-Phospho-alpha-D-ribose 1-diphosphate => NMN + Diphosphate  (cytosol)

Subsystem: NAD Metabolism